Protein biosynthesis > aminoacyl-tRNA synthetase activities > valine-tRNA ligase
Eucalyptus grandis, MapMan bin assignment (PLAZA 5.0)

Identifier: 17.2.22
Parent bin: Protein biosynthesis > aminoacyl-tRNA synthetase activities

Genes assigned to this bin (3):
- Eucgr.F04425
- LOC104449711 (valine--tRNA ligase, chloroplastic/mitochondrial 2)
- LOC104451001 (valine--tRNA ligase, mitochondrial 1)
